Organism: Actinobacillus ureae ATCC 25976. Proteins placed by automatic annotation (unreviewed entries).

Sub-pathway: UDP from UMP (UMPK route)
Step 1 of 1: UMP kinase (EC 2.7.4.22). Genes: pyrH (HMPREF0027_1021, E8KGQ4)
  UMP + ATP = UDP + ADP [RHEA:24400]

Sub-pathway: CTP from UDP
Step 2 of 2: CTP synthase (glutamine hydrolyzing) (EC 6.3.4.2). Genes: pyrG (HMPREF0027_1868, E8KJ51)
  UTP + L-glutamine + ATP + H2O = CTP + L-glutamate + ADP + phosphate + 2 H(+) [RHEA:26426]
  UTP + NH4(+) + ATP = CTP + ADP + phosphate + 2 H(+) [RHEA:16597]
  L-glutamine + H2O = L-glutamate + NH4(+) [RHEA:15889]

Pathway: CTP biosynthesis via de novo pathway (pyrimidine metabolism) in Actinobacillus ureae ATCC 25976.
